Organism: Viridibacillus arenosi FSL R5-213. Proteins placed by automatic annotation (unreviewed entries).

Sub-pathway: D-glyceraldehyde 3-phosphate and beta-D-fructose 6-phosphate from D-ribose 5-phosphate and D-xylulose 5-phosphate (non-oxidative stage)
Step 2 of 3: transaldolase (EC 2.2.1.2). Genes: tal (C176_03683, W4F408)
  D-sedoheptulose 7-phosphate + D-glyceraldehyde 3-phosphate = D-erythrose 4-phosphate + beta-D-fructose 6-phosphate [RHEA:17053]

Pathway: pentose phosphate pathway (carbohydrate degradation) in Viridibacillus arenosi FSL R5-213.
